EMBL GEMs Alicyclobacillus mali NBRC 102425: Aromatic Acid Breakdown
Organism: Alicyclobacillus mali NBRC 102425
3 reactions and 4 genes.
The model file names no subsystems; reactions are grouped by the subsystem or pathway that their identifiers have in BiGG, VMH, KEGG or MetaCyc, so a group may be only a fragment of its pathway.

1. HPA permease
   H+ [periplasm] + 3 Hydroxyphenylacetic acid [periplasm] → H+ [cytosol] + 3 Hydroxyphenylacetic acid [cytosol]
   Genes: WP_067848342.1

2. HPA monooxygenase, EC 1.14.14.9
   H+ + NADH + O2 + 3 Hydroxyphenylacetic acid → H2O + NAD+ + 3-4-Dihydroxyphenylacetate  (cytosol)
   Genes: WP_067850630.1 and WP_067850884.1

3. Phenylacetic acid transport via outer membrane porin
   Phenylacetic acid [extracellular space] ⇌ Phenylacetic acid [periplasm]
   Genes: WP_067848901.1